# Folate biosynthesis - Leptospira iowaensis
KEGG pathway liow00790
Organism: Leptospira iowaensis (Prokaryotes > Bacteria > Spirochaetota > Leptospira)
The steps and any description are KEGG's general ones. This genome's genes are matched to them by orthology.
Only part of this genome's gene assignments is listed here.
Class: Metabolism > Metabolism of cofactors and vitamins

[PreQ1 biosynthesis, GTP => 7-Aminomethyl-7-deazaguanine (module M00988, complete in this genome)]
(1) GTP => Formamidopyrimidine nucleoside triphosphate. GTP + H2O <=> Formamidopyrimidine nucleoside triphosphate (R00428, EC 3.5.4.16). Catalysed by GTP cyclohydrolase IA: folE (AB3N60_17530).
(2) Formamidopyrimidine nucleoside triphosphate => 2,5-Diaminopyrimidine nucleoside triphosphate. Formamidopyrimidine nucleoside triphosphate + H2O <=> 2,5-Diaminopyrimidine nucleoside triphosphate + Formate (R05046, EC 3.5.4.16). Catalysed by GTP cyclohydrolase IA: folE.
(3) 2,5-Diaminopyrimidine nucleoside triphosphate <=> 2,5-Diamino-6-(5'-triphosphoryl-3',4'-trihydroxy-2'-oxopentyl)-amino-4-oxopyrimidine (R05048, EC 3.5.4.16). Catalysed by GTP cyclohydrolase IA: folE.
(4) 2,5-Diamino-6-(5'-triphosphoryl-3',4'-trihydroxy-2'-oxopentyl)-amino-4-oxopyrimidine => 7,8-Dihydroneopterin 3'-triphosphate. 7,8-Dihydroneopterin 3'-triphosphate + H2O <=> 2,5-Diamino-6-(5'-triphosphoryl-3',4'-trihydroxy-2'-oxopentyl)-amino-4-oxopyrimidine (R04639, EC 3.5.4.16). Catalysed by GTP cyclohydrolase IA: folE.
(5) 7,8-Dihydroneopterin 3'-triphosphate => 6-Carboxy-5,6,7,8-tetrahydropterin. Reaction R09959.
(6) 6-Carboxy-5,6,7,8-tetrahydropterin => 7-Carboxy-7-carbaguanine. 6-Carboxy-5,6,7,8-tetrahydropterin <=> 7-Carboxy-7-carbaguanine + Ammonia (R10002, EC 4.3.99.3). Catalysed by 7-carboxy-7-deazaguanine synthase: AB3N60_17470.
(7) 7-Carboxy-7-carbaguanine => 7-Cyano-7-carbaguanine. 2 ATP + Ammonia + 7-Carboxy-7-carbaguanine <=> 2 AMP + 2 Diphosphate + 7-Cyano-7-carbaguanine (R09978, EC 6.3.4.20). Catalysed by 7-cyano-7-deazaguanine synthase: queC (AB3N60_00835).
(8) 7-Cyano-7-carbaguanine => 7-Aminomethyl-7-carbaguanine. 7-Aminomethyl-7-carbaguanine + 2 NADP+ <=> 7-Cyano-7-carbaguanine + 2 NADPH + 2 H+ (R07605, EC 1.7.1.13). Catalysed by 7-cyano-7-deazaguanine reductase: queF (AB3N60_07990).

[Further reactions]
- 6-(Hydroxymethyl)-7,8-dihydropterin => 6-Hydroxymethyl-7,8-dihydropterin diphosphate. ATP + 6-(Hydroxymethyl)-7,8-dihydropterin <=> AMP + 6-Hydroxymethyl-7,8-dihydropterin diphosphate (R03503, EC 2.7.6.3). Catalysed by 2-amino-4-hydroxy-6-hydroxymethyldihydropteridine diphosphokinase: folK (AB3N60_01320).
- 6-(Hydroxymethyl)-7,8-dihydropterin => Dihydropteroate. 6-(Hydroxymethyl)-7,8-dihydropterin + 4-Aminobenzoate <=> Dihydropteroate + H2O (R03066, EC 2.5.1.15). Catalysed by dihydropteroate synthase: folP (AB3N60_16380).
- 6-Hydroxymethyl-7,8-dihydropterin diphosphate => Dihydropteroate. 6-Hydroxymethyl-7,8-dihydropterin diphosphate + 4-Aminobenzoate <=> Diphosphate + Dihydropteroate (R03067, EC 2.5.1.15). Catalysed by dihydropteroate synthase: folP.
- Molybdoenzyme molybdenum cofactor => Guanylyl molybdenum cofactor. Molybdoenzyme molybdenum cofactor + GTP <=> Guanylyl molybdenum cofactor + Diphosphate (R11581, EC 2.7.7.77). Catalysed by molybdenum cofactor guanylyltransferase: AB3N60_14110.

[Modules complete in this genome]
- PreQ1 biosynthesis, GTP => 7-Aminomethyl-7-deazaguanine (M00988)
